One subsystem of EMBL GEMs Orenia marismortui DSM 5156, a genome-scale metabolic model of Orenia marismortui DSM 5156: 3 reactions and 4 genes.
The model file names no subsystems; reactions are grouped by the subsystem or pathway that their identifiers have in BiGG, VMH, KEGG or MetaCyc, so a group may be only a fragment of its pathway.

1. Nicotinate-mononucleotide adenylyltransferase, EC 6.3.5.1
   ATP + Deamino-NAD+ + L-Glutamine + H2O -> AMP + L-Glutamate + H+ + NAD+ + Diphosphate  (cytosol)
   Genes: WP_018247464.1

2. Nicotinamide ribonucleotide phosphohydrolase, EC 3.1.3.5
   H2O + NMN -> Phosphate + N Ribosylnicotinamide C11H15N2O5  (cytosol)
   Genes: WP_018250200.1

3. Purine nucleoside phosphorylase, EC 2.4.2.1
   Phosphate + N Ribosylnicotinamide C11H15N2O5 <-> H+ + Nicotinamide + Alpha-D-Ribose 1-phosphate  (cytosol)
   Genes: WP_018248681.1 or WP_040657490.1

Subsystem: NAD Metabolism